# Coenzyme metabolism > tetrahydrofolate metabolism > dihydrofolate reductase

Organism: Triticum turgidum
Source: MapMan bin assignment (PLAZA 5.0)

Genes assigned to this bin (2):
- TRITD2Av1G277340
- TRITD2Bv1G241320

Identifier: 7.5.5
Parent bin: Coenzyme metabolism > tetrahydrofolate metabolism
